Organism: Jaculus jaculus. Proteins placed by automatic annotation (unreviewed entries).

Sub-pathway: malonyl-CoA from acetyl-CoA
Step 1 of 1: acetyl-CoA carboxylase (EC 6.4.1.2). Genes: Acacb (A0A8C5JVY3), Acaca (A0A8C5KUL4)
  hydrogencarbonate + acetyl-CoA + ATP = malonyl-CoA + ADP + phosphate + H(+) [RHEA:11308]

Pathway: malonyl-CoA biosynthesis (lipid metabolism) in Jaculus jaculus.
